# Valine, leucine and isoleucine degradation - Achromobacter insolitus
KEGG pathway ais00280
Organism: Achromobacter insolitus (Prokaryotes > Bacteria > Betaproteobacteria > Achromobacter)
Projected from a reference pathway through KEGG orthologs, so not all of it need apply to this organism.
Class: Metabolism > Amino acid metabolism

## Leucine degradation, leucine => acetoacetate + acetyl-CoA (module M00036, partly present)
1) L-Leucine <=> 4-Methyl-2-oxopentanoate. L-Leucine + 2-Oxoglutarate <=> 4-Methyl-2-oxopentanoate + L-Glutamate (R01090, EC 2.6.1.42). Catalysed by branched-chain amino acid aminotransferase: BUW96_20680, BUW96_18870.
2) 4-Methyl-2-oxopentanoate + Enzyme N6-(lipoyl)lysine => [Dihydrolipoyllysine-residue (2-methylpropanoyl)transferase] S-(3-methylbutanoyl)dihydrolipoyllysine. 4-Methyl-2-oxopentanoate + Thiamin diphosphate <=> 3-Methyl-1-hydroxybutyl-ThPP + CO2 (R07601, EC 1.2.4.4). Catalysed by 2-oxoisovalerate dehydrogenase E1 component subunit alpha: BUW96_03240; 2-oxoisovalerate dehydrogenase E1 component subunit beta: BUW96_03245; 2-oxoisovalerate dehydrogenase E1 component: BUW96_28380, BUW96_19390. Then: 3-Methyl-1-hydroxybutyl-ThPP + Enzyme N6-(lipoyl)lysine <=> [Dihydrolipoyllysine-residue (2-methylpropanoyl)transferase] S-(3-methylbutanoyl)dihydrolipoyllysine + Thiamin diphosphate (R07602, EC 1.2.4.4). Catalysed by 2-oxoisovalerate dehydrogenase E1 component subunit alpha: BUW96_03240; 2-oxoisovalerate dehydrogenase E1 component subunit beta: BUW96_03245; 2-oxoisovalerate dehydrogenase E1 component: BUW96_28380, BUW96_19390.
3) [Dihydrolipoyllysine-residue (2-methylpropanoyl)transferase] S-(3-methylbutanoyl)dihydrolipoyllysine => 3-Methylbutanoyl-CoA + Enzyme N6-(dihydrolipoyl)lysine. 3-Methylbutanoyl-CoA + Enzyme N6-(dihydrolipoyl)lysine <=> CoA + [Dihydrolipoyllysine-residue (2-methylpropanoyl)transferase] S-(3-methylbutanoyl)dihydrolipoyllysine (R04097, EC 2.3.1.168). Catalysed by 2-oxoisovalerate dehydrogenase E2 component (dihydrolipoyl transacylase): BUW96_03250.
4) Enzyme N6-(dihydrolipoyl)lysine => Enzyme N6-(lipoyl)lysine. Enzyme N6-(dihydrolipoyl)lysine + NAD+ <=> Enzyme N6-(lipoyl)lysine + NADH + H+ (R07618, EC 1.8.1.4). Catalysed by dihydrolipoyl dehydrogenase: BUW96_06995, BUW96_03255, BUW96_03685, BUW96_28365, BUW96_18175, BUW96_13445.
5) From the product of step 3: 3-Methylbutanoyl-CoA => 3-Methylcrotonyl-CoA. 3-Methylbutanoyl-CoA + FAD <=> 3-Methylcrotonyl-CoA + FADH2 (R04095, EC 1.3.8.7). Catalysed by acyl-CoA dehydrogenase: BUW96_06740, BUW96_04010, BUW96_13480, BUW96_22910, BUW96_14865, BUW96_19750, BUW96_15835, BUW96_28905, BUW96_11285.
6) 3-Methylcrotonyl-CoA => 3-Methylglutaconyl-CoA. ATP + 3-Methylcrotonyl-CoA + HCO3- <=> ADP + Orthophosphate + 3-Methylglutaconyl-CoA (R04138, EC 6.4.1.4). Catalysed by 3-methylcrotonyl-CoA carboxylase beta subunit: BUW96_26315.
7) 3-Methylglutaconyl-CoA <=> (S)-3-Hydroxy-3-methylglutaryl-CoA. (S)-3-Hydroxy-3-methylglutaryl-CoA <=> 3-Methylglutaconyl-CoA + H2O (R02085, EC 4.2.1.18). Catalysed by methylglutaconyl-CoA hydratase: BUW96_02320.
8) (S)-3-Hydroxy-3-methylglutaryl-CoA => Acetoacetate. (S)-3-Hydroxy-3-methylglutaryl-CoA <=> Acetyl-CoA + Acetoacetate (R01360, EC 4.1.3.4). Catalysed by hydroxymethylglutaryl-CoA lyase: BUW96_04755, BUW96_23850, BUW96_19990, BUW96_12260, BUW96_23320.

## Further reactions
* 3-Methyl-2-oxobutanoic acid + Thiamin diphosphate => 2-Methyl-1-hydroxypropyl-ThPP. 3-Methyl-2-oxobutanoic acid + Thiamin diphosphate <=> 2-Methyl-1-hydroxypropyl-ThPP + CO2 (R07599, EC 1.2.4.4). Catalysed by 2-oxoisovalerate dehydrogenase E1 component subunit alpha: BUW96_03240; 2-oxoisovalerate dehydrogenase E1 component subunit beta: BUW96_03245; 2-oxoisovalerate dehydrogenase E1 component: BUW96_28380, BUW96_19390.
* 2-Methyl-1-hydroxypropyl-ThPP + Enzyme N6-(lipoyl)lysine <=> [Dihydrolipoyllysine-residue (2-methylpropanoyl)transferase] S-(2-methylpropanoyl)dihydrolipoyllysine + Thiamin diphosphate (R07600, EC 1.2.4.4). Catalysed by 2-oxoisovalerate dehydrogenase E1 component subunit alpha: BUW96_03240; 2-oxoisovalerate dehydrogenase E1 component subunit beta: BUW96_03245; 2-oxoisovalerate dehydrogenase E1 component: BUW96_28380, BUW96_19390.
* (S)-3-Methyl-2-oxopentanoic acid + Thiamin diphosphate => 2-Methyl-1-hydroxybutyl-ThPP. (S)-3-Methyl-2-oxopentanoic acid + Thiamin diphosphate <=> 2-Methyl-1-hydroxybutyl-ThPP + CO2 (R07603, EC 1.2.4.4). Catalysed by 2-oxoisovalerate dehydrogenase E1 component subunit alpha: BUW96_03240; 2-oxoisovalerate dehydrogenase E1 component subunit beta: BUW96_03245; 2-oxoisovalerate dehydrogenase E1 component: BUW96_28380, BUW96_19390.
* Enzyme N6-(lipoyl)lysine + 2-Methyl-1-hydroxybutyl-ThPP => [Dihydrolipoyllysine-residue (2-methylpropanoyl)transferase] S-(2-methylbutanoyl)dihydrolipoyllysine + Thiamin diphosphate. 2-Methyl-1-hydroxybutyl-ThPP + Enzyme N6-(lipoyl)lysine <=> [Dihydrolipoyllysine-residue (2-methylpropanoyl)transferase] S-(2-methylbutanoyl)dihydrolipoyllysine + Thiamin diphosphate (R07604, EC 1.2.4.4). Catalysed by 2-oxoisovalerate dehydrogenase E1 component subunit alpha: BUW96_03240; 2-oxoisovalerate dehydrogenase E1 component subunit beta: BUW96_03245; 2-oxoisovalerate dehydrogenase E1 component: BUW96_28380, BUW96_19390.
* [Dihydrolipoyllysine-residue (2-methylpropanoyl)transferase] S-(2-methylbutanoyl)dihydrolipoyllysine => (S)-2-Methylbutanoyl-CoA + Enzyme N6-(dihydrolipoyl)lysine. (S)-2-Methylbutanoyl-CoA + Enzyme N6-(dihydrolipoyl)lysine <=> CoA + [Dihydrolipoyllysine-residue (2-methylpropanoyl)transferase] S-(2-methylbutanoyl)dihydrolipoyllysine (R03174, EC 2.3.1.168). Catalysed by 2-oxoisovalerate dehydrogenase E2 component (dihydrolipoyl transacylase): BUW96_03250.
* (S)-2-Methylbutanoyl-CoA => 2-Methylbut-2-enoyl-CoA. (S)-2-Methylbutanoyl-CoA + Acceptor <=> 2-Methylbut-2-enoyl-CoA + Reduced acceptor (R03172, EC 1.3.8.1, 1.3.8.7). Catalysed by butyryl-CoA dehydrogenase: BUW96_07230; acyl-CoA dehydrogenase: BUW96_06740, BUW96_04010, BUW96_13480, BUW96_22910, BUW96_14865, BUW96_19750, BUW96_15835, BUW96_28905, BUW96_11285.
* 2-Methylbut-2-enoyl-CoA => (2S,3S)-3-Hydroxy-2-methylbutanoyl-CoA. (2S,3S)-3-Hydroxy-2-methylbutanoyl-CoA <=> 2-Methylbut-2-enoyl-CoA + H2O (R04204, EC 4.2.1.17). Catalysed by enoyl-CoA hydratase: BUW96_27625.
* 2-Methylacetoacetyl-CoA => Propanoyl-CoA + Acetyl-CoA. Propanoyl-CoA + Acetyl-CoA <=> CoA + 2-Methylacetoacetyl-CoA (R00927, EC 2.3.1.16). Catalysed by acetyl-CoA acyltransferase: BUW96_11730, BUW96_09195, BUW96_03100.
* Acetyl-CoA <=> Acetoacetyl-CoA. 2 Acetyl-CoA <=> CoA + Acetoacetyl-CoA (R00238, EC 2.3.1.16, 2.3.1.9). Catalysed by acetyl-CoA C-acetyltransferase: BUW96_02280, BUW96_08015, BUW96_26320, BUW96_11265, BUW96_11710; acetyl-CoA acyltransferase: BUW96_11730, BUW96_09195, BUW96_03100.
* [Dihydrolipoyllysine-residue (2-methylpropanoyl)transferase] S-(2-methylpropanoyl)dihydrolipoyllysine => 2-Methylpropanoyl-CoA + Enzyme N6-(dihydrolipoyl)lysine. 2-Methylpropanoyl-CoA + Enzyme N6-(dihydrolipoyl)lysine <=> CoA + [Dihydrolipoyllysine-residue (2-methylpropanoyl)transferase] S-(2-methylpropanoyl)dihydrolipoyllysine (R02662, EC 2.3.1.168). Catalysed by 2-oxoisovalerate dehydrogenase E2 component (dihydrolipoyl transacylase): BUW96_03250.
* 2-Methylpropanoyl-CoA => 2-Methylprop-2-enoyl-CoA. 2-Methylpropanoyl-CoA + Acceptor <=> 2-Methylprop-2-enoyl-CoA + Reduced acceptor (R02661, EC 1.3.8.1, 1.3.8.7). Catalysed by butyryl-CoA dehydrogenase: BUW96_07230; acyl-CoA dehydrogenase: BUW96_06740, BUW96_04010, BUW96_13480, BUW96_22910, BUW96_14865, BUW96_19750, BUW96_15835, BUW96_28905, BUW96_11285.
* 2-Methylprop-2-enoyl-CoA => (S)-3-Hydroxyisobutyryl-CoA. 2-Methylprop-2-enoyl-CoA + H2O <=> (S)-3-Hydroxyisobutyryl-CoA (R04224, EC 4.2.1.17). Catalysed by enoyl-CoA hydratase: BUW96_27625.
* (S)-3-Hydroxyisobutyrate <=> (S)-Methylmalonate semialdehyde. (S)-3-Hydroxyisobutyrate + NAD+ <=> (S)-Methylmalonate semialdehyde + NADH + H+ (R05066, EC 1.1.1.31). Catalysed by 3-hydroxyisobutyrate dehydrogenase: BUW96_02400, BUW96_04220, BUW96_21830, BUW96_23475, BUW96_05835.
* (S)-Methylmalonate semialdehyde => Methylmalonate. (S)-Methylmalonate semialdehyde + NAD+ + H2O <=> Methylmalonate + NADH + H+ (R03869, EC 1.2.1.3). Catalysed by aldehyde dehydrogenase (NAD+): BUW96_03155.
* Methylmalonate => (R)-Methylmalonyl-CoA. Methylmalonate + CoA + ATP <=> (R)-Methylmalonyl-CoA + AMP + Diphosphate (R03383, EC 6.2.1.-). Catalysed by malonyl-CoA/methylmalonyl-CoA synthetase: BUW96_11210.
* 3-Methylcrotonyl-CoA <=> 3-Hydroxyisovaleryl-CoA. 3-Hydroxyisovaleryl-CoA <=> 3-Methylcrotonyl-CoA + H2O (R04137, EC 4.2.1.17). Catalysed by enoyl-CoA hydratase: BUW96_27625.
* Acetoacetate <=> Acetoacetyl-CoA. Succinyl-CoA + Acetoacetate <=> Succinate + Acetoacetyl-CoA (R00410, EC 2.8.3.5). Catalysed by 3-oxoacid CoA-transferase subunit A: BUW96_18430; 3-oxoacid CoA-transferase subunit B: BUW96_18425.
* L-Valine <=> 3-Methyl-2-oxobutanoic acid. L-Valine + 2-Oxoglutarate <=> 3-Methyl-2-oxobutanoic acid + L-Glutamate (R01214, EC 2.6.1.42). Catalysed by branched-chain amino acid aminotransferase: BUW96_20680, BUW96_18870.
* 2-Methyl-3-oxopropanoate => Propanoyl-CoA. 2-Methyl-3-oxopropanoate + CoA + NAD+ <=> Propanoyl-CoA + CO2 + NADH + H+ (R00922, EC 1.2.1.27). Catalysed by malonate-semialdehyde dehydrogenase (acetylating) / methylmalonate-semialdehyde dehydrogenase: BUW96_20465, BUW96_18540, BUW96_16830.
* L-Isoleucine <=> (S)-3-Methyl-2-oxopentanoic acid. L-Isoleucine + 2-Oxoglutarate <=> (S)-3-Methyl-2-oxopentanoic acid + L-Glutamate (R02199, EC 2.6.1.42). Catalysed by branched-chain amino acid aminotransferase: BUW96_20680, BUW96_18870.
* L-3-Aminoisobutanoate <=> (S)-Methylmalonate semialdehyde. L-Alanine + (S)-Methylmalonate semialdehyde <=> Pyruvate + L-3-Aminoisobutanoate (R04187, EC 2.6.1.18). Catalysed by beta-alanine--pyruvate transaminase: BUW96_16825.
* L-3-Aminoisobutanoate <=> (S)-Methylmalonate semialdehyde. L-3-Aminoisobutanoate + 2-Oxoglutarate <=> (S)-Methylmalonate semialdehyde + L-Glutamate (R04188, EC 2.6.1.22). Catalysed by 4-aminobutyrate aminotransferase / (S)-3-amino-2-methylpropionate transaminase / 5-aminovalerate transaminase: BUW96_04270.
